AGORA2 Bacillus subtilis subsp spizizenii ATCC 6633: Ascorbate and aldarate metabolism
Organism: Bacillus subtilis subsp spizizenii ATCC 6633
4 reactions and 3 genes.

1. galactarate dehydratase (GALCTD), EC 4.2.1.42
   D-Galactarate → 5-Dehydro-4-deoxy-D-glucarate + H2O  (cytosol)
   Genes: BSU6633_RS06395
   MetaNetX MNXR2498

2. 5-Dehydro-4-deoxy-D-glucarate hydro-lyase (decarboxylating), irreversible (D4DGCDi)
   5-Dehydro-4-deoxy-D-glucarate + H+ → 2,5-Dioxopentanoate + CO2 + H2O  (cytosol)
   Genes: BSU6633_RS06420

3. glucarate dehydratase (GLCRD), EC 4.2.1.40
   D-glucarate(2-) → 5-Dehydro-4-deoxy-D-glucarate + H2O  (cytosol)
   Genes: BSU6633_RS06405
   MetaNetX MNXR2675

4. D-glucarate hydro-lyase (GLCRHL), EC 4.2.1.40
   D-glucarate(2-) → 2-Dehydro-3-deoxy-D-glucarate + H2O  (cytosol)
   Genes: BSU6633_RS06405
   MetaNetX MNXR17798